MapMan bin: Protein modification > targeting peptide maturation > mitochondrion
Species: Beta vulgaris
Database: MapMan bin assignment (PLAZA 5.0)
Identifier: 18.11.2
Parent bin: Protein modification > targeting peptide maturation
Child terms with annotated genes: Protein modification > targeting peptide maturation > mitochondrion > IMP inner mitochondrial membrane signal peptidase heterodimer (4); Protein modification > targeting peptide maturation > mitochondrion > MPP mitochondrial signal peptidase heterodimer (3); Protein modification > targeting peptide maturation > mitochondrion > preprotein processing peptidase (ICP55) (2); Protein modification > targeting peptide maturation > mitochondrion > mitochondrial intermediate peptidase (OCT1/MIP) (1); Protein modification > targeting peptide maturation > mitochondrion > preprotein processing peptidase (ATP23) (1); Protein modification > targeting peptide maturation > mitochondrion > targeting peptid degrading peptidase (PreP) (1)

Protein modification > targeting peptide maturation > mitochondrion > IMP inner mitochondrial membrane signal peptidase heterodimer (4):
EL10Ac4g08459, EL10Ac8g18553, EL10Ac8g18556, EL10Ac8g19746

Protein modification > targeting peptide maturation > mitochondrion > MPP mitochondrial signal peptidase heterodimer (3):
EL10Ac2g03303, EL10Ac6g14972, EL10Ac8g18349

Protein modification > targeting peptide maturation > mitochondrion > preprotein processing peptidase (ICP55) (2):
EL10Ac4g09493, EL10Ac8g19268

Protein modification > targeting peptide maturation > mitochondrion > mitochondrial intermediate peptidase (OCT1/MIP) (1):
EL10Ac3g05815

Protein modification > targeting peptide maturation > mitochondrion > preprotein processing peptidase (ATP23) (1):
EL10Ac4g09990

Protein modification > targeting peptide maturation > mitochondrion > targeting peptid degrading peptidase (PreP) (1):
EL10Ac9g21832
